XMP biosynthesis via salvage pathway in Neobacillus piezotolerans

Class: Purine metabolism. Proteins placed by automatic annotation (unreviewed entries).

Sub-pathway: XMP from xanthine
Step 1 of 1: xanthine phosphoribosyltransferase (EC 2.4.2.22). Genes: xpt (DRW41_17020, A0A3D8GMZ4)
  XMP + diphosphate = xanthine + 5-phospho-alpha-D-ribose 1-diphosphate [RHEA:10800]
